1-deoxy-D-xylulose 5-phosphate biosynthesis in Neotamlana sedimentorum

Class: Metabolic intermediate biosynthesis. Proteins placed by automatic annotation (unreviewed entries).

Sub-pathway: 1-deoxy-D-xylulose 5-phosphate from D-glyceraldehyde 3-phosphate and pyruvate
Step 1 of 1: 1-deoxy-D-xylulose-5-phosphate synthase (EC 2.2.1.7). Genes: dxs (PW52_10990, A0A0D7W924)
  D-glyceraldehyde 3-phosphate + pyruvate + H(+) = 1-deoxy-D-xylulose 5-phosphate + CO2 [RHEA:12605]
